DNA replication in Pararcticibacter amylolyticus

Class: Genetic information processing. Proteins placed by automatic annotation (unreviewed entries).

Member: ribonucleoside-diphosphate reductase (EC 1.17.4.1). Genes: DDR33_10300 (A0A2U2PHF3), nrdF (DDR33_10295, A0A2U2PHM7)
  a 2'-deoxyribonucleoside 5'-diphosphate + [thioredoxin]-disulfide + H2O = a ribonucleoside 5'-diphosphate + [thioredoxin]-dithiol [RHEA:23252]
